EMBL GEMs Lactobacillus ceti DSM 22408: Membrane Lipid Metabolism
Organism: Lactobacillus ceti DSM 22408
16 reactions and 6 genes.
The model file names no subsystems; reactions are grouped by the subsystem or pathway that their identifiers have in BiGG, VMH, KEGG or MetaCyc, so a group may be only a fragment of its pathway.

reaction | equation | compartment | EC | gene rule | PMID
Acetyl-CoA C-acyltransferase (decanoyl-CoA) (r) | 3-Oxododecanoyl-CoA + CoA => Acetyl-CoA + Decanoyl-CoA (n-C10:0CoA) | cytosol | 2.3.1.9 | - | -
Acetyl-CoA C-acetyltransferase | 2 Acetyl-CoA <=> Acetoacetyl-CoA + CoA | cytosol | 2.3.1.9 | - | -
Acetyl-CoA C-acyltransferase (tetradecanoyl-CoA) (r) | Acetyl-CoA + Tetradecanoyl-CoA (n-C14:0CoA) <=> 3-Oxohexadecanoyl-CoA + CoA | cytosol | 2.3.1.9 | - | -
3-hydroxyacyl-CoA dehydrogenase (3-oxohexadecanoyl-CoA) | 3-Oxohexadecanoyl-CoA + H+ + NADH <=> (S)-3-Hydroxyhexadecanoyl-CoA + NAD+ | cytosol | 1.1.1.35 | - | -
3-hydroxyacyl-CoA dehydratase (3-hydroxyhexadecanoyl-CoA) | (S)-3-Hydroxyhexadecanoyl-CoA <=> H2O + Trans-Hexadec-2-enoyl-CoA | cytosol | 4.2.1.74 | - | -
3-cis-2-trans-enoyl-CoA isomerase | Hexadecenoyl-CoA (n-C16:1CoA) <=> Trans-Hexadec-2-enoyl-CoA | cytosol | 5.3.3.8 | - | -
Acetyl-CoA acyltransferase (hexadecanoyl-CoA), (r) | 3-Oxooctadecanoyl-CoA + CoA <=> Acetyl-CoA + Palmitoyl-CoA (n-C16:0CoA) | cytosol | - | - | -
Acetyl-CoA carboxylase | Acetyl-CoA + ATP + Bicarbonate => ADP + H+ + Malonyl-CoA + Phosphate | cytosol | 6.4.1.2 | WP_027107439.1 and WP_027107440.1 and WP_027107441.1 and WP_027107442.1 | -
Malonyl-CoA-ACP transacylase | Acyl carrier protein + Malonyl-CoA <=> CoA + Malonyl-[acyl-carrier protein] | cytosol | 2.3.1.86 | - | -
Beta-ketoacyl-ACP synthase | Acetyl-ACP + H+ + Malonyl-[acyl-carrier protein] => Acyl carrier protein + Acetoacetyl-ACP + CO2 | cytosol | 2.3.1.86 | WP_027107452.1 | -
Acetyl-CoA ACP transacylase | Acyl carrier protein + Acetyl-CoA <=> Acetyl-ACP + CoA | cytosol | 2.3.1.86 | WP_027107452.1 or (WP_027107010.1 and WP_027107452.1) | -
Beta-ketoacyl-ACP synthase (2) | Acetyl-CoA + H+ + Malonyl-[acyl-carrier protein] => Acetoacetyl-ACP + CO2 + CoA | cytosol | 2.3.1.180 | WP_027107452.1 | -
Malonyl-ACP decarboxylase | H+ + Malonyl-[acyl-carrier protein] => Acetyl-ACP + CO2 | cytosol | 4.1.1.87 | WP_027107452.1 | -
3-cis-2-trans-enoyl-CoA isomerase | Octadecenoyl-CoA (n-C18:1CoA) <=> Trans-Octadec-2-enoyl-CoA | cytosol | 5.3.3.8 | - | -
3-hydroxyacyl-CoA dehydratase (3-hydroxyoctadecanoyl-CoA) | (S)-3-Hydroxyoctadecanoyl-CoA <=> H2O + Trans-Octadec-2-enoyl-CoA | cytosol | 4.2.1.134 | - | -
3-hydroxyacyl-CoA dehydrogenase (3-oxooctadecanoyl-CoA), peroxisomal | 3-Oxooctadecanoyl-CoA + H+ + NADH <=> (S)-3-Hydroxyoctadecanoyl-CoA + NAD+ | cytosol | 1.1.1.35 | - | -